# Protein biosynthesis > organelle machinery > translation elongation > elongation factor (EF-G)

Organism: Coffea canephora
Source: MapMan bin assignment (PLAZA 5.0)

Genes assigned to this bin (2):
- Cc02_g24480
- Cc08_g13050

Identifier: 17.7.4.3
Parent bin: Protein biosynthesis > organelle machinery > translation elongation
